A KEGG organism pathway
Organism: Sinorhizobium fredii HH103 (Prokaryotes > Bacteria > Alphaproteobacteria > Sinorhizobium)
Projected from a reference pathway through KEGG orthologs, so not all of it need apply to this organism.

Genes:
* dnaQ (SFHH103_03503): DNA polymerase III, epsilon subunit [K02342; EC 2.7.7.7]
* dnaE (SFHH103_01009): DNA polymerase III alpha subunit [K02337; EC 2.7.7.7]
* dnaX (SFHH103_03791): DNA polymerase III, subunits gamma and tau [K02343; EC 2.7.7.7]
* SFHH103_01493: DNA polymerase III, delta prime subunit [K02341; EC 2.7.7.7]
* holA (SFHH103_03490): DNA polymerase III, delta subunit protein [K02340; EC 2.7.7.7]
* holC (SFHH103_00834): putative DNA polymerase III chi subunit [K02339; EC 2.7.7.7]
* dnan1 (SFHH103_01670): DNA polymerase III subunit beta [K02338; EC 2.7.7.7]
* dnan3 (SFHH103_03906): DNA polymerase III beta subunit [K02338; EC 2.7.7.7]
* dnaB (SFHH103_00813): dnaB [K02314; EC 5.6.2.3]
* dnaG (SFHH103_02131): DNA primase [K02316; EC 2.7.7.101]
* SFHH103_01452: Single-stranded DNA-binding protein SSB; Helix-destabilizing protein [K03111]
* rnha3 (SFHH103_00591): ribonuclease H [K03469; EC 3.1.26.4]
* rnha1 (SFHH103_00126): putative ribonuclease HI [K03469; EC 3.1.26.4]
* rnhB (SFHH103_00518): rnhB [K03470; EC 3.1.26.4]
* polA (SFHH103_03694): polA; [K02335; EC 2.7.7.7]
* ligA (SFHH103_01996): DNA ligase [K01972; EC 6.5.1.2]

Name of this pathway: DNA replication - Sinorhizobium fredii HH103
KEGG pathway sfh03030
Class: Genetic Information Processing > Replication and repair

A complex network of interacting proteins and enzymes is required for DNA replication. Generally, DNA replication follows a multistep enzymatic pathway. At the DNA replication fork, a DNA helicase (DnaB or MCM complex) precedes the DNA synthetic machinery and unwinds the duplex parental DNA in cooperation with the SSB or RPA. On the leading strand, replication occurs continuously in a 5 to 3 direction, whereas on the lagging strand, DNA replication occurs discontinuously by synthesis and joining of short Okazaki fragments. In prokaryotes, the leading strand replication apparatus consists of a DNA polymerase (pol III core), a sliding clamp (beta), and a clamp loader (gamma delta complex). The DNA primase (DnaG) is needed to form RNA primers. Normally, during replication of the lagging-strand DNA template, an RNA primer is removed either by an RNase H or by the 5 to 3 exonuclease activity of DNA pol I, and the DNA ligase joins the Okazaki fragments. In eukaryotes, three DNA polymerases (alpha, delta, and epsilon) have been identified. DNA primase forms a permanent complex with DNA polymerase alpha. PCNA and RFC function as a clamp and a clamp loader. FEN 1 and RNase H1 remove the RNA from the Okazaki fragments and DNA ligase I joins the DNA.
